A KEGG organism pathway
Organism: Teredinibacter turnerae (Prokaryotes > Bacteria > other Gammaproteobacteria > Teredinibacter)
The steps and any description are KEGG's general ones. This genome's genes are matched to them by orthology.

## Reaction sequence 1 (genes listed for only part of it)
(1) 5-Phospho-alpha-D-ribose 1-diphosphate <=> 1-(5-Phospho-D-ribosyl)-ATP. 1-(5-Phospho-D-ribosyl)-ATP + Diphosphate <=> ATP + 5-Phospho-alpha-D-ribose 1-diphosphate (R01071, EC 2.4.2.17). Catalysed by ATP phosphoribosyltransferase: hisG (TERTU_3810); ATP phosphoribosyltransferase regulatory subunit: TERTU_3552.
(2) 1-(5-Phospho-D-ribosyl)-ATP => Phosphoribosyl-AMP. 1-(5-Phospho-D-ribosyl)-ATP + H2O <=> Phosphoribosyl-AMP + Diphosphate (R04035, EC 3.6.1.31). Catalysed by phosphoribosyl-ATP pyrophosphohydrolase: hisE (TERTU_3195).
(3) Phosphoribosyl-AMP => 5-(5-Phospho-D-ribosylaminoformimino)-1-(5-phosphoribosyl)-imidazole-4-carboxamide. Phosphoribosyl-AMP + H2O <=> 5-(5-Phospho-D-ribosylaminoformimino)-1-(5-phosphoribosyl)-imidazole-4-carboxamide (R04037, EC 3.5.4.19). Catalysed by phosphoribosyl-AMP cyclohydrolase: TERTU_3194.
(4) 5-(5-Phospho-D-ribosylaminoformimino)-1-(5-phosphoribosyl)-imidazole-4-carboxamide <=> N-(5'-Phospho-D-1'-ribulosylformimino)-5-amino-1-(5''-phospho-D-ribosyl)-4-imidazolecarboxamide (R04640, EC 5.3.1.16). Catalysed by phosphoribosylformimino-5-aminoimidazole carboxamide ribotide isomerase: hisA (TERTU_0419).
(5) N-(5'-Phospho-D-1'-ribulosylformimino)-5-amino-1-(5''-phospho-D-ribosyl)-4-imidazolecarboxamide => D-erythro-1-(Imidazol-4-yl)glycerol 3-phosphate. N-(5'-Phospho-D-1'-ribulosylformimino)-5-amino-1-(5''-phospho-D-ribosyl)-4-imidazolecarboxamide + L-Glutamine <=> D-erythro-1-(Imidazol-4-yl)glycerol 3-phosphate + 1-(5'-Phosphoribosyl)-5-amino-4-imidazolecarboxamide + L-Glutamate (R04558, EC 4.3.2.10). Catalysed by imidazole glycerol-phosphate synthase subunit HisF: hisF_1 (TERTU_0420), hisF_2 (TERTU_1305); imidazole glycerol-phosphate synthase subunit HisH: hisH_1 (TERTU_0418), hisH_2 (TERTU_1304).
(6) D-erythro-1-(Imidazol-4-yl)glycerol 3-phosphate => 3-(Imidazol-4-yl)-2-oxopropyl phosphate. D-erythro-1-(Imidazol-4-yl)glycerol 3-phosphate <=> 3-(Imidazol-4-yl)-2-oxopropyl phosphate + H2O (R03457, EC 4.2.1.19). Catalysed by imidazoleglycerol-phosphate dehydratase: hisB (TERTU_0417).
(7) 3-(Imidazol-4-yl)-2-oxopropyl phosphate <=> L-Histidinol phosphate. L-Histidinol phosphate + 2-Oxoglutarate <=> 3-(Imidazol-4-yl)-2-oxopropyl phosphate + L-Glutamate (R03243, EC 2.6.1.9). Catalysed by histidinol-phosphate aminotransferase: hisC (TERTU_0964).
(8) L-Histidinol phosphate => L-Histidinol. Reaction R03013. No gene is listed for this step.
(9) L-Histidinol => L-Histidinal. L-Histidinol + NAD+ <=> L-Histidinal + NADH + H+ (R03012, EC 1.1.1.23). Catalysed by histidinol dehydrogenase: hisD (TERTU_3809).
(10) L-Histidinal => L-Histidine. L-Histidinal + H2O + NAD+ <=> L-Histidine + NADH + H+ (R01163, EC 1.1.1.23). Catalysed by histidinol dehydrogenase: hisD.

## Further reactions
  L-Histidine => Hercynine. L-Histidine + 3 S-Adenosyl-L-methionine + H+ <=> Hercynine + 3 S-Adenosyl-L-homocysteine (R01169, EC 2.1.1.44). Catalysed by L-histidine Nalpha-methyltransferase: TERTU_3974.
  N-Methylhistamine => Methylimidazole acetaldehyde. N-Methylhistamine + H2O + Oxygen <=> Methylimidazole acetaldehyde + Ammonia + Hydrogen peroxide (R04674, EC 1.4.3.4). Catalysed by monoamine oxidase: TERTU_3532.

Name of this pathway: Histidine metabolism - Teredinibacter turnerae
KEGG pathway ttu00340
Class: Metabolism > Amino acid metabolism

## Modules complete in this genome
  Histidine biosynthesis, PRPP => histidine (M00026)
